D-ribose degradation in Cryobacterium zongtaii

Class: Carbohydrate metabolism. Proteins placed by automatic annotation (unreviewed entries).

Sub-pathway: D-ribose 5-phosphate from beta-D-ribopyranose
Step 2 of 2: ribokinase (EC 2.7.1.15). Genes: rbsK (C3B61_13885, A0A2S3ZCV7)
  D-ribose + ATP = D-ribose 5-phosphate + ADP + H(+) [RHEA:13697]

Not placed at a step:
Member: deoxyribokinase (EC 2.7.1.229). Genes: deoK (C3B61_02090, A0A2S3ZLQ5)
  2-deoxy-D-ribose + ATP = 2-deoxy-D-ribose 5-phosphate + ADP + H(+) [RHEA:30871]
